Bile acid biosynthesis in Monopterus albus

Class: Lipid metabolism. Proteins placed by automatic annotation (unreviewed entries).

Other members. Genes: ENSMALG00000003504.1 (A0A3Q3IMJ9)
